Ribosome biogenesis in eukaryotes - Pseudocitrobacter corydidari
KEGG pathway psgc03008
Organism: Pseudocitrobacter corydidari (Prokaryotes > Bacteria > Enterobacteria > Pseudocitrobacter)
The steps and any description are KEGG's general ones. This genome's genes are matched to them by orthology.
Class: Genetic Information Processing > Translation

Genes
* rnc (G163CM_00960): Ribonuclease 3 [K03685; EC 3.1.26.3]
* orn (G163CM_31330): oligoribonuclease [K13288; EC 3.1.-.-]
